D-alanine biosynthesis in Paraburkholderia dioscoreae

Class: Amino-acid biosynthesis. Proteins placed by automatic annotation (unreviewed entries).

Sub-pathway: D-alanine from L-alanine
Step 1 of 1: alanine racemase (EC 5.1.1.1). Genes: dadX (PDMSB3_2617, A0A5Q4ZE36)
  L-alanine = D-alanine [RHEA:20249]
